Organism: Methylomagnum ishizawai RS11D-Pr, genome GCF_019670005.1 (Gammaproteobacteria); 21 of 21 orthologous groups of one pathway present.

- RpsA, Ribosomal protein S1 (COG0539): K5658_RS07485 (WP_221066320.1, 556 aa)
- RpsB, Ribosomal protein S2 (COG0052): K5658_RS19315 (WP_221064698.1, 256 aa)
- RpsC, Ribosomal protein S3 (COG0092): K5658_RS04715 (WP_221065821.1, 223 aa)
- RpsD, Ribosomal protein S4 or related protein (COG0522): K5658_RS04805 (WP_085215612.1, 206 aa)
- RpsE, Ribosomal protein S5 (COG0098): K5658_RS04770 (WP_221065831.1, 176 aa)
- RpsF, Ribosomal protein S6 (COG0360): K5658_RS11625 (WP_221063297.1, 128 aa)
- RpsG, Ribosomal protein S7 (COG0049): K5658_RS04665 (WP_221065813.1, 157 aa)
- RpsH, Ribosomal protein S8 (COG0096): K5658_RS04755 (WP_221065828.1, 131 aa)
- RpsI, Ribosomal protein S9 (COG0103): K5658_RS02815 (WP_221065479.1, 130 aa)
- RpsJ, Ribosomal protein S10 (COG0051): K5658_RS04680 (WP_085215637.1, 103 aa)
- RpsK, Ribosomal protein S11 (COG0100): K5658_RS04800 (WP_221065836.1, 128 aa)
- RpsL, Ribosomal protein S12 (COG0048): K5658_RS04660 (WP_085215641.1, 124 aa)
- RpsM, Ribosomal protein S13 (COG0099): K5658_RS04795 (WP_221065835.1, 118 aa)
- RpsN, Ribosomal protein S14 (COG0199): K5658_RS04750 (WP_221065827.1, 101 aa)
- RpsO, Ribosomal protein S15P/S13E (COG0184): K5658_RS17135 (WP_221064304.1, 89 aa)
- RpsP, Ribosomal protein S16 (COG0228): K5658_RS09465 (WP_221066685.1, 87 aa)
- RpsQ, Ribosomal protein S17 (COG0186): K5658_RS04730 (WP_221065824.1, 86 aa)
- RpsR, Ribosomal protein S18 (COG0238): K5658_RS11630 (WP_221063298.1, 75 aa)
- RpsS, Ribosomal protein S19 (COG0185): K5658_RS04705 (WP_085215632.1, 90 aa)
- RpsT, Ribosomal protein S20 (COG0268): K5658_RS05055 (WP_221065883.1, 93 aa)
- RpsU, Ribosomal protein S21 (COG0828): K5658_RS19005 (WP_085215695.1, 77 aa)

Pathway or system: Ribosome 30S subunit.
